A KEGG organism pathway
Organism: Ktedonobacteria bacterium brp13 (Prokaryotes > Bacteria > Chloroflexota > unclassified Ktedonobacteria)
Derived from the reference map by orthology, which does not show that the pathway is active here.

[Reaction sequence 1]
(1) Acetyl-[acyl-carrier protein] + Malonyl-[acyl-carrier protein] => Acetoacetyl-[acp]. Acetyl-[acyl-carrier protein] + Malonyl-[acyl-carrier protein] <=> Acetoacetyl-[acp] + CO2 + Acyl-carrier protein (R04355, EC 2.3.1.179). Catalysed by 3-oxoacyl-[acyl-carrier-protein] synthase II: ccbrp13_05740, ccbrp13_36610, ccbrp13_36620, ccbrp13_48130, fabF_1 (ccbrp13_63980), ccbrp13_67020, ccbrp13_67030.
(2) Acetoacetyl-[acp] <=> (3R)-3-Hydroxybutanoyl-[acyl-carrier protein]. (3R)-3-Hydroxybutanoyl-[acyl-carrier protein] + NADP+ <=> Acetoacetyl-[acp] + NADPH + H+ (R04533, EC 1.1.1.100). Catalysed by 3-oxoacyl-[acyl-carrier protein] reductase: ccbrp13_10230, fabG_1 (ccbrp13_15200), ccbrp13_17220, ccbrp13_23310, ccbrp13_45650, ccbrp13_50720, ccbrp13_66800, ccbrp13_67070.
(3) (3R)-3-Hydroxybutanoyl-[acyl-carrier protein] <=> But-2-enoyl-[acyl-carrier protein]. (3R)-3-Hydroxybutanoyl-[acyl-carrier protein] <=> But-2-enoyl-[acyl-carrier protein] + H2O (R04428, EC 4.2.1.59). Catalysed by 3-hydroxyacyl-[acyl-carrier-protein] dehydratase: fabZ2 (ccbrp13_67010).
(4) But-2-enoyl-[acyl-carrier protein] <=> Butyryl-[acp]. Butyryl-[acp] + NAD+ <=> But-2-enoyl-[acyl-carrier protein] + NADH + H+ (R04429, EC 1.3.1.9). Catalysed by enoyl-[acyl-carrier protein] reductase I: fabI (ccbrp13_45690). Alternatively: Butyryl-[acp] + NADP+ <=> But-2-enoyl-[acyl-carrier protein] + NADPH + H+ (R04430, EC 1.3.1.10). Catalysed by enoyl-[acyl-carrier protein] reductase I: fabI.
(5) Butyryl-[acp] + Malonyl-[acyl-carrier protein] => 3-Oxohexanoyl-[acp]. Butyryl-[acp] + Malonyl-[acyl-carrier protein] <=> 3-Oxohexanoyl-[acp] + CO2 + Acyl-carrier protein (R04952, EC 2.3.1.179). Catalysed by 3-oxoacyl-[acyl-carrier-protein] synthase II: ccbrp13_05740, ccbrp13_36610, ccbrp13_36620, ccbrp13_48130, fabF_1, ccbrp13_67020, ccbrp13_67030.
(6) 3-Oxohexanoyl-[acp] <=> (3R)-3-Hydroxyhexanoyl-[acyl-carrier protein]. (3R)-3-Hydroxyhexanoyl-[acyl-carrier protein] + NADP+ <=> 3-Oxohexanoyl-[acp] + NADPH + H+ (R04953, EC 1.1.1.100). Catalysed by 3-oxoacyl-[acyl-carrier protein] reductase: ccbrp13_10230, fabG_1, ccbrp13_17220, ccbrp13_23310, ccbrp13_45650, ccbrp13_50720, ccbrp13_66800, ccbrp13_67070.
(7) (3R)-3-Hydroxyhexanoyl-[acyl-carrier protein] <=> trans-Hex-2-enoyl-[acp]. (3R)-3-Hydroxyhexanoyl-[acyl-carrier protein] <=> trans-Hex-2-enoyl-[acp] + H2O (R04954, EC 4.2.1.59). Catalysed by 3-hydroxyacyl-[acyl-carrier-protein] dehydratase: fabZ2.
(8) trans-Hex-2-enoyl-[acp] <=> Hexanoyl-[acp]. Hexanoyl-[acp] + NAD+ <=> trans-Hex-2-enoyl-[acp] + NADH + H+ (R04955, EC 1.3.1.9). Catalysed by enoyl-[acyl-carrier protein] reductase I: fabI. Alternatively: Hexanoyl-[acp] + NADP+ <=> trans-Hex-2-enoyl-[acp] + NADPH + H+ (R04956, EC 1.3.1.10). Catalysed by enoyl-[acyl-carrier protein] reductase I: fabI.
(9) Hexanoyl-[acp] + Malonyl-[acyl-carrier protein] => 3-Oxooctanoyl-[acp]. Hexanoyl-[acp] + Malonyl-[acyl-carrier protein] <=> 3-Oxooctanoyl-[acp] + CO2 + Acyl-carrier protein (R04957, EC 2.3.1.179). Catalysed by 3-oxoacyl-[acyl-carrier-protein] synthase II: ccbrp13_05740, ccbrp13_36610, ccbrp13_36620, ccbrp13_48130, fabF_1, ccbrp13_67020, ccbrp13_67030.
(10) 3-Oxooctanoyl-[acp] <=> (3R)-3-Hydroxyoctanoyl-[acyl-carrier protein]. (3R)-3-Hydroxyoctanoyl-[acyl-carrier protein] + NADP+ <=> 3-Oxooctanoyl-[acp] + NADPH + H+ (R04536, EC 1.1.1.100). Catalysed by 3-oxoacyl-[acyl-carrier protein] reductase: ccbrp13_10230, fabG_1, ccbrp13_17220, ccbrp13_23310, ccbrp13_45650, ccbrp13_50720, ccbrp13_66800, ccbrp13_67070.
(11) (3R)-3-Hydroxyoctanoyl-[acyl-carrier protein] <=> trans-Oct-2-enoyl-[acp]. (3R)-3-Hydroxyoctanoyl-[acyl-carrier protein] <=> trans-Oct-2-enoyl-[acp] + H2O (R04537, EC 4.2.1.59). Catalysed by 3-hydroxyacyl-[acyl-carrier-protein] dehydratase: fabZ2.
(12) trans-Oct-2-enoyl-[acp] <=> Octanoyl-[acp]. Octanoyl-[acp] + NAD+ <=> trans-Oct-2-enoyl-[acp] + NADH + H+ (R04958, EC 1.3.1.9). Catalysed by enoyl-[acyl-carrier protein] reductase I: fabI. Alternatively: Octanoyl-[acp] + NADP+ <=> trans-Oct-2-enoyl-[acp] + NADPH + H+ (R04959, EC 1.3.1.10). Catalysed by enoyl-[acyl-carrier protein] reductase I: fabI.
(13) Octanoyl-[acp] + Malonyl-[acyl-carrier protein] => 3-Oxodecanoyl-[acp]. Octanoyl-[acp] + Malonyl-[acyl-carrier protein] <=> 3-Oxodecanoyl-[acp] + CO2 + Acyl-carrier protein (R04960, EC 2.3.1.179). Catalysed by 3-oxoacyl-[acyl-carrier-protein] synthase II: ccbrp13_05740, ccbrp13_36610, ccbrp13_36620, ccbrp13_48130, fabF_1, ccbrp13_67020, ccbrp13_67030.
(14) 3-Oxodecanoyl-[acp] <=> (3R)-3-Hydroxydecanoyl-[acyl-carrier protein]. (3R)-3-Hydroxydecanoyl-[acyl-carrier protein] + NADP+ <=> 3-Oxodecanoyl-[acp] + NADPH (R04534, EC 1.1.1.100). Catalysed by 3-oxoacyl-[acyl-carrier protein] reductase: ccbrp13_10230, fabG_1, ccbrp13_17220, ccbrp13_23310, ccbrp13_45650, ccbrp13_50720, ccbrp13_66800, ccbrp13_67070.
(15) (3R)-3-Hydroxydecanoyl-[acyl-carrier protein] <=> trans-Dec-2-enoyl-[acp]. (3R)-3-Hydroxydecanoyl-[acyl-carrier protein] <=> trans-Dec-2-enoyl-[acp] + H2O (R04535, EC 4.2.1.59). Catalysed by 3-hydroxyacyl-[acyl-carrier-protein] dehydratase: fabZ2.
(16) trans-Dec-2-enoyl-[acp] <=> Decanoyl-[acp]. Decanoyl-[acp] + NAD+ <=> trans-Dec-2-enoyl-[acp] + NADH + H+ (R04961, EC 1.3.1.9). Catalysed by enoyl-[acyl-carrier protein] reductase I: fabI. Alternatively: Decanoyl-[acp] + NADP+ <=> trans-Dec-2-enoyl-[acp] + NADPH + H+ (R04962, EC 1.3.1.10). Catalysed by enoyl-[acyl-carrier protein] reductase I: fabI.
(17) Decanoyl-[acp] + Malonyl-[acyl-carrier protein] => 3-Oxododecanoyl-[acp]. Decanoyl-[acp] + Malonyl-[acyl-carrier protein] <=> 3-Oxododecanoyl-[acp] + CO2 + Acyl-carrier protein (R04963, EC 2.3.1.179). Catalysed by 3-oxoacyl-[acyl-carrier-protein] synthase II: ccbrp13_05740, ccbrp13_36610, ccbrp13_36620, ccbrp13_48130, fabF_1, ccbrp13_67020, ccbrp13_67030.
(18) 3-Oxododecanoyl-[acp] <=> (3R)-3-Hydroxydodecanoyl-[acyl-carrier protein]. (3R)-3-Hydroxydodecanoyl-[acyl-carrier protein] + NADP+ <=> 3-Oxododecanoyl-[acp] + NADPH + H+ (R04964, EC 1.1.1.100). Catalysed by 3-oxoacyl-[acyl-carrier protein] reductase: ccbrp13_10230, fabG_1, ccbrp13_17220, ccbrp13_23310, ccbrp13_45650, ccbrp13_50720, ccbrp13_66800, ccbrp13_67070.
(19) (3R)-3-Hydroxydodecanoyl-[acyl-carrier protein] <=> trans-Dodec-2-enoyl-[acp]. (3R)-3-Hydroxydodecanoyl-[acyl-carrier protein] <=> trans-Dodec-2-enoyl-[acp] + H2O (R04965, EC 4.2.1.59). Catalysed by 3-hydroxyacyl-[acyl-carrier-protein] dehydratase: fabZ2.
(20) trans-Dodec-2-enoyl-[acp] <=> Dodecanoyl-[acyl-carrier protein]. Dodecanoyl-[acyl-carrier protein] + NAD+ <=> trans-Dodec-2-enoyl-[acp] + NADH + H+ (R04724, EC 1.3.1.9). Catalysed by enoyl-[acyl-carrier protein] reductase I: fabI. Alternatively: Dodecanoyl-[acyl-carrier protein] + NADP+ <=> trans-Dodec-2-enoyl-[acp] + NADPH + H+ (R04725, EC 1.3.1.10). Catalysed by enoyl-[acyl-carrier protein] reductase I: fabI.
(21) Dodecanoyl-[acyl-carrier protein] + Malonyl-[acyl-carrier protein] => 3-Oxotetradecanoyl-[acp]. Dodecanoyl-[acyl-carrier protein] + Malonyl-[acyl-carrier protein] <=> 3-Oxotetradecanoyl-[acp] + CO2 + Acyl-carrier protein (R04726, EC 2.3.1.179). Catalysed by 3-oxoacyl-[acyl-carrier-protein] synthase II: ccbrp13_05740, ccbrp13_36610, ccbrp13_36620, ccbrp13_48130, fabF_1, ccbrp13_67020, ccbrp13_67030.
(22) 3-Oxotetradecanoyl-[acp] <=> (3R)-3-Hydroxytetradecanoyl-[acyl-carrier protein]. (3R)-3-Hydroxytetradecanoyl-[acyl-carrier protein] + NADP+ <=> 3-Oxotetradecanoyl-[acp] + NADPH + H+ (R04566, EC 1.1.1.100). Catalysed by 3-oxoacyl-[acyl-carrier protein] reductase: ccbrp13_10230, fabG_1, ccbrp13_17220, ccbrp13_23310, ccbrp13_45650, ccbrp13_50720, ccbrp13_66800, ccbrp13_67070.
(23) (3R)-3-Hydroxytetradecanoyl-[acyl-carrier protein] <=> trans-Tetradec-2-enoyl-[acp]. (3R)-3-Hydroxytetradecanoyl-[acyl-carrier protein] <=> trans-Tetradec-2-enoyl-[acp] + H2O (R04568, EC 4.2.1.59). Catalysed by 3-hydroxyacyl-[acyl-carrier-protein] dehydratase: fabZ2.
(24) trans-Tetradec-2-enoyl-[acp] <=> Tetradecanoyl-[acp]. Tetradecanoyl-[acp] + NAD+ <=> trans-Tetradec-2-enoyl-[acp] + NADH + H+ (R04966, EC 1.3.1.9). Catalysed by enoyl-[acyl-carrier protein] reductase I: fabI. Alternatively: Tetradecanoyl-[acp] + NADP+ <=> trans-Tetradec-2-enoyl-[acp] + NADPH + H+ (R04967, EC 1.3.1.10). Catalysed by enoyl-[acyl-carrier protein] reductase I: fabI.
(25) Tetradecanoyl-[acp] + Malonyl-[acyl-carrier protein] => 3-Oxohexadecanoyl-[acp]. Tetradecanoyl-[acp] + Malonyl-[acyl-carrier protein] <=> 3-Oxohexadecanoyl-[acp] + CO2 + Acyl-carrier protein (R04968, EC 2.3.1.179). Catalysed by 3-oxoacyl-[acyl-carrier-protein] synthase II: ccbrp13_05740, ccbrp13_36610, ccbrp13_36620, ccbrp13_48130, fabF_1, ccbrp13_67020, ccbrp13_67030.
(26) 3-Oxohexadecanoyl-[acp] <=> (3R)-3-Hydroxypalmitoyl-[acyl-carrier protein]. (3R)-3-Hydroxypalmitoyl-[acyl-carrier protein] + NADP+ <=> 3-Oxohexadecanoyl-[acp] + NADPH + H+ (R04543, EC 1.1.1.100). Catalysed by 3-oxoacyl-[acyl-carrier protein] reductase: ccbrp13_10230, fabG_1, ccbrp13_17220, ccbrp13_23310, ccbrp13_45650, ccbrp13_50720, ccbrp13_66800, ccbrp13_67070.
(27) (3R)-3-Hydroxypalmitoyl-[acyl-carrier protein] <=> trans-Hexadec-2-enoyl-[acp]. (3R)-3-Hydroxypalmitoyl-[acyl-carrier protein] <=> trans-Hexadec-2-enoyl-[acp] + H2O (R04544, EC 4.2.1.59). Catalysed by 3-hydroxyacyl-[acyl-carrier-protein] dehydratase: fabZ2.
(28) trans-Hexadec-2-enoyl-[acp] <=> Hexadecanoyl-[acp]. Hexadecanoyl-[acp] + NAD+ <=> trans-Hexadec-2-enoyl-[acp] + NADH + H+ (R04969, EC 1.3.1.9). Catalysed by enoyl-[acyl-carrier protein] reductase I: fabI. Alternatively: Hexadecanoyl-[acp] + NADP+ <=> trans-Hexadec-2-enoyl-[acp] + NADPH + H+ (R04970, EC 1.3.1.10). Catalysed by enoyl-[acyl-carrier protein] reductase I: fabI.

[Reaction sequence 2 (genes listed for only part of it)]
(1) Acetyl-CoA <=> Malonyl-CoA. ATP + Acetyl-CoA + HCO3- <=> ADP + Orthophosphate + Malonyl-CoA (R00742, EC 6.4.1.2). Catalysed by acetyl-CoA carboxylase, biotin carboxylase subunit: ccbrp13_48140, accC_1 (ccbrp13_49660), accC_2 (ccbrp13_66640); acetyl-CoA carboxylase carboxyl transferase subunit alpha: accA_1 (ccbrp13_03500), accA_2 (ccbrp13_64090), accA_3 (ccbrp13_66630); acetyl-CoA carboxylase carboxyl transferase subunit beta: accD_1 (ccbrp13_64100), accD_2 (ccbrp13_66620); acetyl-CoA carboxylase biotin carboxyl carrier protein: accB_1 (ccbrp13_48120), ccbrp13_55350, ccbrp13_58240, accB_2 (ccbrp13_66650), ccbrp13_66660.
(2) Malonyl-CoA => Malonyl-[acyl-carrier protein]. Malonyl-CoA + Acyl-carrier protein <=> CoA + Malonyl-[acyl-carrier protein] (R01626, EC 2.3.1.39). Catalysed by [acyl-carrier-protein] S-malonyltransferase: ccbrp13_38720, ccbrp13_66610.
(3) From the substrate of step 1: Acetyl-CoA => Acetyl-[acyl-carrier protein]. Reaction R01624. No gene is listed for this step.
(4) Acetyl-[acyl-carrier protein] + Malonyl-[acyl-carrier protein] => Acetoacetyl-[acp]. Reaction R04355 (ccbrp13_05740, ccbrp13_36610, ccbrp13_36620, ccbrp13_48130, fabF_1, ccbrp13_67020, ccbrp13_67030), as in step 1 of reaction sequence 1.
Alternative to steps 3-4: Acetyl-CoA + Malonyl-[acyl-carrier protein] => Acetoacetyl-[acp]. Acetyl-CoA + Malonyl-[acyl-carrier protein] <=> Acetoacetyl-[acp] + CoA + CO2 (R10707, EC 2.3.1.180). Catalysed by 3-oxoacyl-[acyl-carrier-protein] synthase III: ccbrp13_04760, fabH (ccbrp13_40930).

[Further reactions]
Hexadecanoic acid => Palmitoyl-CoA. ATP + Hexadecanoic acid + CoA <=> AMP + Palmitoyl-CoA + Diphosphate (R01280, EC 6.2.1.3). Catalysed by long-chain-fatty-acid---CoA ligase: ccbrp13_19860, ccbrp13_26940, ccbrp13_40690, ccbrp13_41190.
Acyl-[acyl-carrier protein] + Malonyl-[acyl-carrier protein] => 3-Oxoacyl-[acyl-carrier protein]. Acyl-[acyl-carrier protein] + Malonyl-[acyl-carrier protein] <=> 3-Oxoacyl-[acyl-carrier protein] + CO2 + Acyl-carrier protein (R02768, EC 2.3.1.179). Catalysed by 3-oxoacyl-[acyl-carrier-protein] synthase II: ccbrp13_05740, ccbrp13_36610, ccbrp13_36620, ccbrp13_48130, fabF_1, ccbrp13_67020, ccbrp13_67030.
3-Oxoacyl-[acyl-carrier protein] <=> (3R)-3-Hydroxyacyl-[acyl-carrier protein]. (3R)-3-Hydroxyacyl-[acyl-carrier protein] + NADP+ <=> 3-Oxoacyl-[acyl-carrier protein] + NADPH + H+ (R02767, EC 1.1.1.100). Catalysed by 3-oxoacyl-[acyl-carrier protein] reductase: ccbrp13_10230, fabG_1, ccbrp13_17220, ccbrp13_23310, ccbrp13_45650, ccbrp13_50720, ccbrp13_66800, ccbrp13_67070.
(3R)-3-Hydroxyacyl-[acyl-carrier protein] <=> trans-2,3-Dehydroacyl-[acyl-carrier protein]. (3R)-3-Hydroxyacyl-[acyl-carrier protein] <=> trans-2,3-Dehydroacyl-[acyl-carrier protein] + H2O (R10208, EC 4.2.1.59). Catalysed by 3-hydroxyacyl-[acyl-carrier-protein] dehydratase: fabZ2.
trans-2,3-Dehydroacyl-[acyl-carrier protein] <=> Acyl-[acyl-carrier protein]. Acyl-[acyl-carrier protein] + NAD+ <=> trans-2,3-Dehydroacyl-[acyl-carrier protein] + NADH + H+ (R01403, EC 1.3.1.9). Catalysed by enoyl-[acyl-carrier protein] reductase I: fabI.
trans-2,3-Dehydroacyl-[acyl-carrier protein] <=> Acyl-[acyl-carrier protein]. Acyl-[acyl-carrier protein] + NADP+ <=> trans-2,3-Dehydroacyl-[acyl-carrier protein] + NADPH + H+ (R01404, EC 1.3.1.10). Catalysed by enoyl-[acyl-carrier protein] reductase I: fabI.
Hexadecanoyl-[acp] + Malonyl-[acyl-carrier protein] => 3-Oxostearoyl-[acp]. Hexadecanoyl-[acp] + Malonyl-[acyl-carrier protein] <=> 3-Oxostearoyl-[acp] + Acyl-carrier protein + CO2 (R07762, EC 2.3.1.179). Catalysed by 3-oxoacyl-[acyl-carrier-protein] synthase II: ccbrp13_05740, ccbrp13_36610, ccbrp13_36620, ccbrp13_48130, fabF_1, ccbrp13_67020, ccbrp13_67030.
3-Oxostearoyl-[acp] <=> (3R)-3-Hydroxyoctadecanoyl-[acyl-carrier protein]. 3-Oxostearoyl-[acp] + NADPH + H+ <=> (3R)-3-Hydroxyoctadecanoyl-[acyl-carrier protein] + NADP+ (R07763, EC 1.1.1.100). Catalysed by 3-oxoacyl-[acyl-carrier protein] reductase: ccbrp13_10230, fabG_1, ccbrp13_17220, ccbrp13_23310, ccbrp13_45650, ccbrp13_50720, ccbrp13_66800, ccbrp13_67070.
(3R)-3-Hydroxyoctadecanoyl-[acyl-carrier protein] <=> (2E)-Octadecenoyl-[acp]. (3R)-3-Hydroxyoctadecanoyl-[acyl-carrier protein] <=> (2E)-Octadecenoyl-[acp] + H2O (R07764, EC 2.3.1.-, 4.2.1.-). Catalysed by 3-hydroxyacyl-[acyl-carrier-protein] dehydratase: fabZ2.
(2E)-Octadecenoyl-[acp] <=> Octadecanoyl-[acyl-carrier protein]. (2E)-Octadecenoyl-[acp] + NADH + H+ <=> Octadecanoyl-[acyl-carrier protein] + NAD+ (R07765, EC 1.3.1.9). Catalysed by enoyl-[acyl-carrier protein] reductase I: fabI.
Long-chain fatty acid => Long-chain acyl-CoA. ATP + Long-chain fatty acid + CoA <=> AMP + Diphosphate + Long-chain acyl-CoA (R00390, EC 6.2.1.3). Catalysed by long-chain-fatty-acid---CoA ligase: ccbrp13_19860, ccbrp13_26940, ccbrp13_40690, ccbrp13_41190.

[Other genes on the map]
ccbrp13_05750: acyl carrier protein [K02078]
acpP (ccbrp13_38750): acyl carrier protein [K02078]
ccbrp13_66840: acyl carrier protein [K02078]

[Compounds on the reference map, across all species]
Acetyl-CoA; Malonyl-CoA; Palmitoyl-CoA; Acyl-[acyl-carrier protein]; Acyl-carrier protein; Hexadecanoic acid; Malonate; Long-chain fatty acid; 3-Oxoacyl-[acyl-carrier protein]; trans-2,3-Dehydroacyl-[acyl-carrier protein]; (9Z)-Octadecenoic acid; Oleoyl-[acyl-carrier protein]; Malonyl-[acyl-carrier protein]; (3R)-3-Hydroxyacyl-[acyl-carrier protein]; Octadecanoic acid; Decanoic acid; Dodecanoic acid; Long-chain acyl-CoA; Acetyl-[acyl-carrier protein]; Octadecanoyl-[acyl-carrier protein]; cis-Dec-3-enoyl-[acp]; But-2-enoyl-[acyl-carrier protein]; (3R)-3-Hydroxybutanoyl-[acyl-carrier protein]; (3R)-3-Hydroxydecanoyl-[acyl-carrier protein]; (3R)-3-Hydroxyoctanoyl-[acyl-carrier protein]; (3R)-3-Hydroxypalmitoyl-[acyl-carrier protein]; (3R)-3-Hydroxytetradecanoyl-[acyl-carrier protein]; Dodecanoyl-[acyl-carrier protein]; Acetoacetyl-[acp]; Butyryl-[acp]; 3-Oxohexanoyl-[acp]; (3R)-3-Hydroxyhexanoyl-[acyl-carrier protein]; trans-Hex-2-enoyl-[acp]; Hexanoyl-[acp]; 3-Oxooctanoyl-[acp]; trans-Oct-2-enoyl-[acp]; Octanoyl-[acp]; 3-Oxodecanoyl-[acp]; trans-Dec-2-enoyl-[acp]; Decanoyl-[acp]; 3-Oxododecanoyl-[acp]; (3R)-3-Hydroxydodecanoyl-[acyl-carrier protein]; trans-Dodec-2-enoyl-[acp]; 3-Oxotetradecanoyl-[acp]; trans-Tetradec-2-enoyl-[acp]; Tetradecanoyl-[acp]; 3-Oxohexadecanoyl-[acp]; trans-Hexadec-2-enoyl-[acp]; Hexadecanoyl-[acp]; Octanoic acid; Tetradecanoic acid; (9Z)-Hexadecenoic acid; 3-Oxostearoyl-[acp]; (3R)-3-Hydroxyoctadecanoyl-[acyl-carrier protein]; (2E)-Octadecenoyl-[acp]; Hexadecenoyl-[acyl-carrier protein]; Long-chain acyl-[acyl-carrier protein]; n-7 Unsaturated acyl-[acyl-carrier protein]

Name of this pathway: Fatty acid biosynthesis - Ktedonobacteria bacterium brp13
KEGG pathway kbb00061
Class: Metabolism > Lipid metabolism

[Modules complete in this genome]
beta-Oxidation, acyl-CoA synthesis (M00086)
Fatty acid biosynthesis, initiation (M00082)
Fatty acid biosynthesis, elongation (M00083)

[Related pathways]
Citrate cycle (TCA cycle); Fatty acid degradation; Mycolic acid biosynthesis; beta-Alanine metabolism; Glycerolipid metabolism; Glycerophospholipid metabolism; Pyruvate metabolism; Lipoic acid metabolism
